Organism: Lotus japonicus
Source: MapMan bin assignment (MapMan store resource 543)

Genes assigned to this bin (2):
- lotjagi4g1v0029300
- lotjagi5g1v0289400

MapMan bin: Protein biosynthesis > ribosome biogenesis > large ribosomal subunit (LSU) > LSU proteome > component uL3
Identifier: 17.1.2.1.3
Parent bin: Protein biosynthesis > ribosome biogenesis > large ribosomal subunit (LSU) > LSU proteome
